# Carbon fixation in photosynthetic organisms - Ornithinimicrobium ciconiae
KEGG pathway orz00710
Organism: Ornithinimicrobium ciconiae (Prokaryotes > Bacteria > Actinomycetota > Ornithinimicrobium)
Projected from a reference pathway through KEGG orthologs, so not all of it need apply to this organism.
Class: Metabolism > Energy metabolism

[CAM (Crassulacean acid metabolism), dark (module M00168, complete in this genome)]
(1) Phosphoenolpyruvate + CO2 => Oxaloacetate. Orthophosphate + Oxaloacetate <=> H2O + Phosphoenolpyruvate + CO2 (R00345, EC 4.1.1.31). Catalysed by phosphoenolpyruvate carboxylase: FNH13_14070.
(2) Oxaloacetate => (S)-Malate. (S)-Malate + NAD+ <=> Oxaloacetate + NADH + H+ (R00342, EC 1.1.1.37). Catalysed by malate dehydrogenase: FNH13_06060.

[Reductive pentose phosphate cycle (Calvin cycle) (module M00165, partly present)]
(1) CO2 + D-Ribulose 1,5-bisphosphate => 3-Phospho-D-glycerate. Reaction R00024. No gene is listed for this step.
(2) 3-Phospho-D-glycerate => 3-Phospho-D-glyceroyl phosphate. ATP + 3-Phospho-D-glycerate <=> ADP + 3-Phospho-D-glyceroyl phosphate (R01512, EC 2.7.2.3). Catalysed by phosphoglycerate kinase: FNH13_11335.
(3) 3-Phospho-D-glyceroyl phosphate => D-Glyceraldehyde 3-phosphate. D-Glyceraldehyde 3-phosphate + Orthophosphate + NAD+ <=> 3-Phospho-D-glyceroyl phosphate + NADH + H+ (R01061, EC 1.2.1.12). Catalysed by glyceraldehyde 3-phosphate dehydrogenase (phosphorylating): gap (FNH13_11340).
(4) D-Glyceraldehyde 3-phosphate <=> Glycerone phosphate (R01015, EC 5.3.1.1). Catalysed by triosephosphate isomerase (TIM): FNH13_11330.
(5) D-Glyceraldehyde 3-phosphate + Glycerone phosphate => D-Fructose 1,6-bisphosphate. D-Fructose 1,6-bisphosphate <=> Glycerone phosphate + D-Glyceraldehyde 3-phosphate (R01068, EC 4.1.2.13). Catalysed by fructose-bisphosphate aldolase, class II: fbaA (FNH13_18435).
(6) D-Fructose 1,6-bisphosphate => D-Fructose 6-phosphate. D-Fructose 1,6-bisphosphate + H2O <=> D-Fructose 6-phosphate + Orthophosphate (R00762, EC 3.1.3.11). Catalysed by fructose-1,6-bisphosphatase II: glpX (FNH13_05345).
(7) D-Fructose 6-phosphate + D-Glyceraldehyde 3-phosphate <=> D-Erythrose 4-phosphate + D-Xylulose 5-phosphate (R01067, EC 2.2.1.1). Catalysed by transketolase: FNH13_11290, FNH13_15315, FNH13_15320.
(8) D-Erythrose 4-phosphate + Glycerone phosphate => Sedoheptulose 1,7-bisphosphate. Sedoheptulose 1,7-bisphosphate <=> Glycerone phosphate + D-Erythrose 4-phosphate (R01829, EC 4.1.2.13). Catalysed by fructose-bisphosphate aldolase, class II: fbaA.
(9) From the product of step 7: D-Erythrose 4-phosphate + D-Fructose 6-phosphate => Sedoheptulose 7-phosphate + D-Glyceraldehyde 3-phosphate. Sedoheptulose 7-phosphate + D-Glyceraldehyde 3-phosphate <=> D-Erythrose 4-phosphate + D-Fructose 6-phosphate (R08575, EC 2.2.1.2). Catalysed by transaldolase: tal (FNH13_11295).
(10) From the product of step 8: Sedoheptulose 1,7-bisphosphate => Sedoheptulose 7-phosphate. Reaction R01845. No gene is listed for this step.
(11) Sedoheptulose 7-phosphate + D-Glyceraldehyde 3-phosphate <=> D-Ribose 5-phosphate + D-Xylulose 5-phosphate (R01641, EC 2.2.1.1). Catalysed by transketolase: FNH13_11290, FNH13_15315, FNH13_15320.
(12) D-Ribose 5-phosphate <=> D-Ribulose 5-phosphate (R01056, EC 5.3.1.6). Catalysed by ribose 5-phosphate isomerase B: FNH13_05430, FNH13_14400.
(13) From the product of step 11: D-Xylulose 5-phosphate => D-Ribulose 5-phosphate. D-Ribulose 5-phosphate <=> D-Xylulose 5-phosphate (R01529, EC 5.1.3.1). Catalysed by ribulose-phosphate 3-epimerase: rpe (FNH13_11550).
(14) D-Ribulose 5-phosphate => D-Ribulose 1,5-bisphosphate. Reaction R01523. No gene is listed for this step.

[Further reactions]
Pyruvate => Phosphoenolpyruvate. ATP + Pyruvate + Orthophosphate <=> AMP + Phosphoenolpyruvate + Diphosphate (R00206, EC 2.7.9.1). Catalysed by pyruvate, orthophosphate dikinase: FNH13_13480.

[Modules complete in this genome]
CAM (Crassulacean acid metabolism), dark (M00168)
